Target: Fam193a
Organism: Rattus norvegicus (translated from human by orthology)
Identifier: A0A8I6GBK1

Regulation collected from pathway and interaction resources:
- A0A0G2JSI8 regulates transcription of Fam193a [HTRIdb; PMID 20610535]